Chorismate biosynthesis in Fusarium tricinctum

Class: Metabolic intermediate biosynthesis. Proteins placed by automatic annotation (unreviewed entries).

Sub-pathway: chorismate from D-erythrose 4-phosphate and phosphoenolpyruvate
Step 1 of 7: 3-deoxy-7-phosphoheptulonate synthase (EC 2.5.1.54). Genes: BKA59DRAFT_470725 (A0A8K0S299)
  D-erythrose 4-phosphate + phosphoenolpyruvate + H2O = 7-phospho-2-dehydro-3-deoxy-D-arabino-heptonate + phosphate [RHEA:14717]
Step 6 of 7: 3-phosphoshikimate 1-carboxyvinyltransferase (EC 2.5.1.19); 3-dehydroquinate synthase (EC 4.2.3.4); 3-dehydroquinate dehydratase (EC 4.2.1.10); shikimate dehydrogenase (NADP(+)) (EC 1.1.1.25); shikimate kinase (EC 2.7.1.71). Genes: BKA59DRAFT_212779 (A0A8K0WA54)
  3-phosphoshikimate + phosphoenolpyruvate = 5-O-(1-carboxyvinyl)-3-phosphoshikimate + phosphate [RHEA:21256]
  7-phospho-2-dehydro-3-deoxy-D-arabino-heptonate = 3-dehydroquinate + phosphate [RHEA:21968]
  3-dehydroquinate = 3-dehydroshikimate + H2O [RHEA:21096]
  shikimate + NADP(+) = 3-dehydroshikimate + NADPH + H(+) [RHEA:17737]
  shikimate + ATP = 3-phosphoshikimate + ADP + H(+) [RHEA:13121]

Not placed at a step:
Other members. Genes: BKA59DRAFT_471056 (A0A8K0SAR5)
